Pantothenate and CoA biosynthesis - Rickettsia massiliae MTU5
KEGG pathway rms00770
Organism: Rickettsia massiliae MTU5 (Prokaryotes > Bacteria > Alphaproteobacteria > Rickettsia)
The steps and any description are KEGG's general ones. This genome's genes are matched to them by orthology.
Class: Metabolism > Metabolism of cofactors and vitamins

Reactions
  L-Valine <=> 3-Methyl-2-oxobutanoic acid. L-Valine + 2-Oxoglutarate <=> 3-Methyl-2-oxobutanoic acid + L-Glutamate (R01214, EC 2.6.1.42). Catalysed by branched-chain amino acid aminotransferase: ilvE (RMA_0609).
  Dephospho-CoA => CoA. ATP + Dephospho-CoA <=> ADP + CoA (R00130, EC 2.7.1.24). Catalysed by dephospho-CoA kinase: coaE (RMA_1148).
  CoA + Apo-[acyl-carrier protein] => Acyl-carrier protein + Adenosine 3',5'-bisphosphate. CoA + Apo-[acyl-carrier protein] <=> Adenosine 3',5'-bisphosphate + Acyl-carrier protein (R01625, EC 2.7.8.7). Catalysed by holo-[acyl-carrier protein] synthase: acpS (RMA_0914).
